Fatty Acid Metabolism in Acidithiobacillus ferrivorans SS3
Subsystem of EMBL GEMs Acidithiobacillus ferrivorans SS3, a genome-scale metabolic model of Acidithiobacillus ferrivorans SS3. It holds 6 reactions.
The model file names no subsystems; reactions are grouped by the subsystem or pathway that their identifiers have in BiGG, VMH, KEGG or MetaCyc, so a group may be only a fragment of its pathway.

1. FAO10
   ATP + 9 Coenzyme A + 7 Flavin adenine dinucleotide oxidized + 8 H2O + 8 Nicotinamide adenine dinucleotide + Octadecenoate (n-C18:1) => 9 Acetyl-CoA + AMP + 7 Flavin adenine dinucleotide reduced + 8 H+ + 8 Nicotinamide adenine dinucleotide - reduced + Diphosphate  (cytosol)

2. Fatty acid synthase  n C100 (FAS100), EC 2.3.1.85
   3 H+ + Malonyl-CoA + 2 Nicotinamide adenine dinucleotide phosphate - reduced + Octanoate (n-C8:0) => CO2 + Coenzyme A + Decanoate (n-C10:0) + H2O + 2 Nicotinamide adenine dinucleotide phosphate  (cytosol)

3. PLIPA1E160, EC 3.1.1.32
   H2O + Phosphatidylethanolamine (dihexadecanoyl, n-C16:0) => 2-Acyl-sn-glycero-3-phosphoethanolamine (n-C16:0) + H+ + Hexadecanoate (n-C16:0)  (cytosol)

4. Fatty acid oxidation (n-C16:0) (FAO2)
   ATP + 8 Coenzyme A + 7 Flavin adenine dinucleotide oxidized + 7 H2O + Hexadecanoate (n-C16:0) + 7 Nicotinamide adenine dinucleotide => 8 Acetyl-CoA + AMP + 7 Flavin adenine dinucleotide reduced + 7 H+ + 7 Nicotinamide adenine dinucleotide - reduced + Diphosphate  (cytosol)

5. PLIPA1E180, EC 3.1.1.32
   H2O + Phosphatidylethanolamine (dioctadecanoyl, n-C18:0) => 2-Acyl-sn-glycero-3-phosphoethanolamine (n-C18:0) + H+ + Octadecanoate (n-C18:0)  (cytosol)

6. Fatty acid oxidation (octadecanoate) (FAO3)
   ATP + 9 Coenzyme A + 8 Flavin adenine dinucleotide oxidized + 8 H2O + 8 Nicotinamide adenine dinucleotide + Octadecanoate (n-C18:0) => 9 Acetyl-CoA + AMP + 8 Flavin adenine dinucleotide reduced + 8 H+ + 8 Nicotinamide adenine dinucleotide - reduced + Diphosphate  (cytosol)